Glycine, serine, alanine, and threonine metabolism in Eubacterium yurii subsp margaretiae ATCC 43715
Subsystem of AGORA2 Eubacterium yurii subsp margaretiae ATCC 43715, a genome-scale metabolic model of Eubacterium yurii subsp margaretiae ATCC 43715, version 2.01. It holds 11 reactions and 14 genes.

1. aspartate kinase, irreversible
   L-aspartate + ATP -> 4-Phospho-L-aspartate + ADP  (cytosol)
   Genes: HMPREF0379_RS00500 or HMPREF0379_RS08630

2. aspartate-semialdehyde dehydrogenase, EC 1.2.1.11
   L-Aspartate 4-semialdehyde + Nicotinamide adenine dinucleotide phosphate + hydrogenphosphate <-> 4-Phospho-L-aspartate + proton + Nicotinamide adenine dinucleotide phosphate - reduced  (cytosol)
   Genes: HMPREF0379_RS08625

3. glycine-cleavage complex, EC 1.8.1.4
   Dihydrolipolprotein + Nicotinamide adenine dinucleotide -> proton + Lipoylprotein + Nicotinamide adenine dinucleotide - reduced  (cytosol)
   Genes: HMPREF0379_RS04760

4. Glycine Hydroxymethyltransferase, Reversible, EC 2.1.2.1
   L-serine + 5,6,7,8-Tetrahydrofolate <-> Glycine + Water + 5,10-Methylenetetrahydrofolate  (cytosol)
   Genes: HMPREF0379_RS01830

5. homoserine dehydrogenase (NADH), EC 1.1.1.3
   L-homoserine + Nicotinamide adenine dinucleotide <-> L-Aspartate 4-semialdehyde + proton + Nicotinamide adenine dinucleotide - reduced  (cytosol)
   Genes: HMPREF0379_RS00485

6. homoserine dehydrogenase (NADPH), EC 1.1.1.3
   L-homoserine + Nicotinamide adenine dinucleotide phosphate <-> L-Aspartate 4-semialdehyde + proton + Nicotinamide adenine dinucleotide phosphate - reduced  (cytosol)
   Genes: HMPREF0379_RS00485

7. homoserine kinase, EC 2.7.1.39
   ATP + L-homoserine -> ADP + proton + O-phosphonato-L-homoserine(2-)  (cytosol)
   Genes: HMPREF0379_RS00495

8. Threonine Synthase, EC 4.2.3.1
   Water + O-phosphonato-L-homoserine(2-) -> hydrogenphosphate + L-threonine  (cytosol)
   Genes: HMPREF0379_RS00490

9. Threonine aldolase
   L-threonine -> Acetaldehyde + Glycine  (cytosol)
   Genes: HMPREF0379_RS08770

10. L-Threonine Deaminase, EC 4.3.1.19
   L-threonine -> 2-Oxobutanoate + Ammonium  (cytosol)
   Genes: HMPREF0379_RS03190

11. 3-Phospho-D-glycerateNAD+ 2-oxidoreductase, EC 1.1.1.95
   3-Phospho-D-glycerate + Nicotinamide adenine dinucleotide <-> 3-phosphonatooxypyruvate(3-) + proton + Nicotinamide adenine dinucleotide - reduced  (cytosol)
   Genes: HMPREF0379_RS04585 or HMPREF0379_RS08000 or HMPREF0379_RS01510 or HMPREF0379_RS05520